Organism: Nicotiana tomentosiformis
Source: PlantRegMap

Genes with the motif in their promoter (1599):
LOC104085574, LOC104109542, LOC104092725, LOC104111934, LOC104091072, LOC104105515, LOC104110316, LOC104089056, LOC104106379, LOC104097044, LOC104098083, LOC104121078, LOC104087955, LOC104089536, LOC104100475, LOC104114338, LOC104116579, LOC104107678, LOC104115514, LOC104095618, LOC104115745, LOC104104948, LOC104092904, LOC104085043, LOC104111704,
LOC104107449, LOC104084798, LOC104089703, LOC104100729, LOC104089381, LOC104119327, LOC104103701, LOC104121156, LOC104117439, LOC104091090, LOC104118646, LOC104085395, LOC104117950, LOC104106489, LOC104108485, LOC104100841, LOC104116316, LOC104088786, LOC104091297, LOC104114774, LOC104105816, LOC104089468, LOC104088758, LOC104099906, LOC104098444,
LOC104113593, LOC104097826, LOC104106574, LOC104114406, LOC104119683, LOC104120971, LOC104104651, LOC104099980, LOC104107681, LOC104094521, LOC104110399, LOC104088429, LOC104093751, LOC104098753, LOC104106973, LOC104090914, LOC104086700, LOC104084806, LOC104114524, LOC104118663, LOC104091392, LOC104118847, TRNAF-GAA, LOC104110710, LOC104103750,
LOC104114708, LOC104119334, TRNAK-UUU, LOC104107785, LOC104114458, LOC104117148, LOC104096589, LOC104115763, LOC104095059, LOC104117620, LOC104085246, LOC104110647, LOC104104719, LOC104099303, LOC104100328, LOC104086364, LOC104091506, LOC104107457, LOC104094676, LOC104117665, LOC104099438, LOC104099569, LOC104091234, LOC104086232, LOC104116134,
LOC104102775, LOC104097381, LOC104110053, LOC104087334, LOC104119002, LOC104094124, LOC104114863, LOC104118806, LOC104095806, LOC104100625, LOC104104145, LOC104092192, LOC104107684, LOC104106560, LOC104115734, LOC104093865, LOC104090639, LOC104109618, LOC104117377, LOC104118258, LOC104116315, LOC104115223, LOC104087440, LOC104120922, LOC104095929,
LOC104107095, LOC104120549, TRNAS-CGA, LOC104114173, LOC104094289, LOC104112666, LOC104087872, LOC104118706, LOC104119687, LOC104107309, LOC104103281, LOC104089868, LOC104106032, LOC104108625, LOC104100200, LOC104106888, TRNAK-CUU, LOC104112500, LOC104102023, LOC104098663, LOC104100418, LOC104109265, LOC104120467, LOC104094682, LOC104110209,
LOC104101510, LOC104089720, LOC104095424, LOC104114321, LOC104102589, LOC104114660, LOC104106900, LOC104090482, LOC104109378, LOC104113580, LOC104101577, LOC104117301, LOC104085800, LOC104113295, LOC104106510, LOC104107501, LOC104095771, LOC104097712, LOC104114489, LOC104087003, LOC104118688, LOC104111065, LOC104120481, LOC104103087, LOC104090420,
LOC104102933, LOC104096460, LOC104120203, LOC104115983, LOC104109515, LOC104103776, TRNAL-UAG, LOC104091589, LOC104100196, LOC104110712, LOC104084788, LOC104088404, LOC104105820, LOC104108058, LOC104103098, LOC104119500, LOC104104802, LOC104106724, LOC104103001, LOC104089907, LOC104107704, LOC104111094, LOC104090880, LOC104090514, LOC104116867,
LOC104107557, LOC104116527, LOC104092832, LOC104107830, LOC104103655, LOC104108688, LOC104106571, LOC104106822, LOC104092931, LOC104089420, LOC104087681, LOC104120968, LOC104109058, LOC104121230, LOC104112017, LOC104087043, LOC104095036, LOC104117290, LOC104107998, LOC104120875, LOC104118402, LOC104088505, LOC104112908, LOC104103153, LOC104085742,
LOC104113511, LOC104114620, LOC104097870, LOC104108254, LOC104092635, LOC104099060, LOC104091410, LOC104102265, LOC104097105, TRNAN-GUU, LOC104094097, LOC104117804, rrn23, LOC104120425, LOC104092196, LOC104105408, LOC104094309, LOC104094866, LOC104119098, LOC104099624, LOC104092292, LOC104110489, LOC104115796, LOC104090496, LOC104111962,
LOC104121251, LOC104093898, LOC104102956, LOC104087117, LOC104102845, LOC104112003, LOC104110601, LOC104084542, LOC104119086, LOC104096253, LOC104098435, LOC104114549, LOC104108088, LOC104102835, LOC104085310, LOC104103687, LOC104105182, LOC104112593, LOC104115144, LOC104097018, LOC104089291, LOC104092042, LOC104105806, LOC104084707, LOC104111119,
LOC104091804, LOC104091552, LOC104106956, LOC104084704, LOC104099943, LOC104098855, LOC104115068, LOC104101982, LOC104089298, LOC104111863, LOC104091249, LOC104121674, LOC104117586, LOC104121223, LOC104099818, LOC104084754, LOC104091840, LOC104114816, LOC104097372, LOC104114747, LOC104118588, LOC104109984, LOC104109711, LOC104100700, LOC104119518,
LOC104099494, LOC104112374, LOC104087025, LOC104085180, LOC104117929, LOC104089225, LOC104108488, LOC104117659, LOC104098477, LOC104117900, LOC104112314, LOC104087889, LOC104107483, LOC104108668, LOC104090476, LOC104109435, LOC104105438, LOC104117820, LOC104085339, LOC104086983, LOC104119255, LOC104103535, LOC104110364, LOC104114804, TRNAS-AGA,
LOC104094367, LOC104102758, LOC104100772, LOC104117022, LOC104086449, LOC104109162, LOC104116063, LOC104110464, LOC104094047, LOC104116961, LOC104090555, LOC104105480, LOC104115197, LOC104097871, LOC104119659, LOC104113839, LOC104120245, LOC104121217, LOC104092320, LOC104094317, LOC104103233, LOC104086641, LOC104092712, LOC104110526, LOC104102339,
LOC104118970, LOC104112948, LOC104111784, LOC104117078, LOC104088449, LOC104085569, LOC104095375, LOC104102882, LOC104085760, LOC104088134, LOC104088364, LOC104089504, LOC104121124, LOC104094382, LOC104111031, LOC104096675, LOC104098097, LOC104116660, LOC104095130, LOC104109863, LOC104087467, LOC104098911, LOC104099839, LOC104121524, LOC104108024,
LOC104095201, LOC104093679, LOC104109369, LOC104099444, LOC104110790, LOC104097921, LOC104118387, LOC104095696, LOC104101177, LOC104111887, LOC104117675, LOC104086349, LOC104107142, LOC104108487, LOC104100336, LOC104111216, LOC104119588, LOC104093158, LOC104105375, LOC104085766, LOC104117680, LOC104089262, LOC104098947, LOC104102395, LOC104115683,
LOC104099408, LOC104094476, LOC104094369, LOC104116648, LOC104099392, LOC104104169, LOC104112970, LOC104119723, LOC104121175, LOC104094223, LOC104092713, LOC104104249, LOC104097143, LOC104100600, LOC104117119, LOC104118836, LOC104109318, LOC104104912, LOC104088710, LOC104097361, LOC104100376, LOC104119284, LOC104095320, LOC104095460, LOC104109475,
LOC104116571, LOC104088550, LOC104094630, LOC104093213, LOC104095748, LOC104100310, LOC104107286, LOC104097583, LOC104099378, LOC104110606, LOC104089578, LOC104097647, LOC104095021, LOC104117540, LOC104103449, LOC104108868, LOC104107173, LOC104093111, LOC104085835, LOC104095665, LOC104091245, LOC104092462, LOC104121514, psbC, LOC104102002,
LOC104090826, LOC104113373, LOC104104017, LOC104110643, TRNAR-CCG, LOC104099611, LOC104086937, LOC104103794, LOC104107198, LOC104085954, LOC104096482, LOC104100922, LOC104087124, LOC104109172, LOC104099760, LOC104117464, LOC104088198, LOC104098230, LOC104091007, LOC104087336, LOC104099525, LOC104106466, LOC104089426, LOC104105946, LOC104097212,
LOC104094164, LOC104087391, LOC104091800, LOC104086456, LOC104102772, LOC104109309, LOC104085990, LOC104091465, LOC104116636, LOC104103998, LOC104090816, LOC104084818, LOC104095880, LOC104119880, LOC104115161, LOC104104036, LOC104087825, LOC104109650, LOC104119816, LOC104110202, LOC104089164, LOC104092953, LOC104098239, LOC104102328, LOC104100137,
LOC104116772, LOC104104290, LOC104086604, LOC104087924, LOC104085895, LOC104084849, LOC104097123, LOC104097342, LOC104120260, LOC104104765, LOC104101764, LOC104100654, LOC104119909, LOC104084451, TRNAV-AAC, LOC104103167, LOC104116901, LOC104087480, LOC104085481, LOC104105840, LOC104107602, LOC104118263, LOC104103303, LOC104084599, LOC104085730,
LOC104101697, LOC104090756, LOC104105623, LOC104093808, LOC104116880, LOC104102412, LOC104116229, LOC104108087, LOC104097468, LOC104089317, LOC104085998, LOC104090292, LOC104106914, LOC104098642, LOC104100081, LOC104110697, LOC104107887, LOC104097119, LOC104113916, LOC104087065, LOC104102569, LOC104097564, TRNAG-GCC, LOC104117253, LOC104114806,
LOC104103322, LOC104093006, LOC104121633, LOC104106266, LOC104108185, LOC104090991, LOC104106084, LOC104107289, LOC104086465, LOC104087927, LOC104114296, LOC104112038, LOC104110624, LOC104111093, LOC104099201, LOC104100941, LOC104089072, LOC104119213, LOC104104995, LOC104094075, LOC104107921, LOC104108033, LOC104110310, LOC104103499, LOC104084802,
LOC104097265, LOC104091089, LOC104090818, LOC104107691, LOC104089476, LOC104095822, LOC104095848, LOC104098555, LOC104086981, LOC104091176, LOC104099496, LOC104091651, LOC104090794, LOC104097019, LOC104103694, LOC104117028, LOC104093768, LOC104117737, LOC104110206, LOC104111204, LOC104111227, LOC104099047, LOC104089117, LOC104086841, LOC104100360,
LOC104114702, LOC104090843, LOC104115743, LOC104111455, LOC104117501, LOC104087589, LOC104088316, LOC104116468, LOC104085461, TRNAM-CAU, LOC104089094, LOC104120989, LOC104119912, LOC104111582, LOC104102570, LOC104110830, LOC104101258, LOC104116919, LOC104108560, LOC104106669, LOC104102250, LOC104107758, LOC104087611, LOC104109220, LOC104090759,
LOC104111898, LOC104086633, LOC104100365, LOC104097568, LOC104118683, LOC104107593, LOC104113108, LOC104119827, LOC104097053, LOC104100884, LOC104086142, LOC104106647, LOC104120993, LOC104088869, LOC104087340, LOC104096451, LOC104089607, LOC104092960, LOC104113535, LOC104118006, LOC104100763, LOC104108951, LOC104111876, LOC104113153, LOC104091335,
LOC104090601, LOC104121244, LOC104111279, LOC104109562, LOC104094895, LOC104091856, LOC104093309, LOC104094703, LOC104107497, LOC104093811, LOC104097961, LOC104108711, LOC104098086, LOC104108617, LOC104114011, LOC104106196, LOC104094691, LOC104116472, LOC104086212, LOC104094273, LOC104094920, LOC104087827, LOC104092144, LOC104096933, LOC104115434,
LOC104104014, LOC104101564, LOC104090748, LOC104091732, LOC104088599, LOC104117641, LOC104096803, LOC104102919, LOC104089097, LOC104089030, LOC104089654, LOC104109561, LOC104117985, LOC104111624, LOC104087045, LOC104110467, LOC104098040, LOC104098141, LOC104087385, LOC104103671, LOC104120109, LOC104112176, LOC104100005, LOC104106786, LOC104102495,
LOC104105829, LOC104096832, LOC104111565, LOC104109837, LOC104099094, LOC104117993, LOC104118206, LOC104114251, LOC104096577, LOC104086662, LOC104094841, LOC104088683, LOC104118918, LOC104091962, LOC104107569, LOC104089968, LOC104095772, LOC104119737, LOC104109519, LOC104102153, LOC104099025, LOC104085440, LOC104107729, LOC104109448, LOC104091729,
LOC104098788, LOC104120833, LOC104116536, LOC104099059, LOC104121449, LOC104111078, LOC104085301, LOC104118279, LOC104106889, LOC104088715, LOC104103908, LOC104118040, LOC104104593, LOC104101381, LOC104118292, LOC104092910, NitoCp084, LOC104093019, LOC104109802, LOC104117897, LOC104085672, LOC104111200, LOC104117557, LOC104109030, LOC104113743,
LOC104086019, LOC104103062, LOC104115603, TRNAL-AAG, LOC104108124, LOC104092394, LOC104112827, LOC104084453, LOC104104445, LOC104087898, LOC104094923, LOC104098993, LOC104110610, LOC104088133, LOC104099470, LOC104114145, LOC104109999, LOC104089610, LOC104117428, LOC104107240, LOC104106071, LOC104088545, LOC104107329, LOC104103945, NitoCp105,
LOC104119828, LOC104097373, LOC104105714, LOC104101889, LOC104087461, LOC104106095, LOC104087283, LOC104107726, LOC104110308, LOC104093625, LOC104093097, LOC104085311, rrn16, LOC104107306, LOC104121103, LOC104120925, LOC104105090, LOC104103581, LOC104094473, LOC104095458, LOC104092417, LOC104098765, LOC104100472, LOC104085190, LOC104115549,
LOC104084815, LOC104101174, LOC104091097, LOC104107356, LOC104111253, LOC104095825, LOC104110868, LOC104094926, LOC104121144, LOC104089214, LOC104088260, LOC104091620, LOC104120202, LOC104109082, LOC104116042, LOC104111693, LOC104086391, LOC104113271, LOC104115911, LOC104089759, LOC104111813, LOC104108965, LOC104102477, LOC104106314, LOC104096713,
LOC104109775, LOC104093219, LOC104086596, LOC104120542, LOC104120210, LOC104108200, LOC104116512, LOC104105859, LOC104093172, LOC104087600, LOC104117556, LOC104106223, LOC104096525, LOC104112499, LOC104117394, LOC104104618, LOC104090320, LOC104105748, LOC104117691, LOC104109333, LOC104101819, LOC104115407, LOC104094385, LOC104114974, LOC104091982,
LOC104085849, LOC104120446, LOC104118088, LOC104089066, LOC104121314, LOC104086348, LOC104111298, LOC104115255, LOC104085652, LOC104109753, LOC104108382, LOC104118202, LOC104112247, LOC104119337, LOC104101265, LOC104117825, LOC104095847, LOC104099141, LOC104091877, LOC104121520, LOC104105258, LOC104113154, LOC104112215, LOC104120702, LOC104103583,
LOC104118798, LOC104113193, LOC104097201, LOC104118311, LOC104084863, LOC104093966, LOC104096934, LOC104114090, LOC104103176, LOC104116456, LOC104108032, LOC104104309, LOC104101454, LOC104117399, LOC104120380, LOC104110543, LOC104091292, LOC104101508, LOC104097620, LOC104090506, LOC104110091, LOC104118462, LOC104117000, LOC104106787, LOC104094065,
LOC104096507, LOC104100942, LOC104093102, LOC104102465, LOC104090314, LOC104119019, LOC104098460, LOC104104613, LOC104120961, LOC104110649, LOC104120815, LOC104098063, LOC104109169, LOC104118990, LOC104115750, LOC104095359, LOC104112454, LOC104114484, LOC104112773, LOC104109656, LOC104098092, LOC104118753, LOC104087912, LOC104116505, LOC104114117,
LOC104084523, LOC104107984, LOC104094863, LOC104115741, LOC104114362, TRNAL-CAA, LOC104089019, LOC104100206, LOC104120212, LOC104090931, LOC104115028, LOC104089921, LOC104084820, LOC104114445, LOC104097708, LOC104115914, LOC104087464, LOC104087870, LOC104088389, LOC104094295, LOC104085612, LOC104095940, LOC104116994, LOC104096729, LOC104117687,
LOC104100862, LOC104093776, LOC104089746, LOC104112598, LOC104119395, LOC104090096, LOC104113723, LOC104113838, LOC104101336, LOC104097619, LOC104089940, LOC104113156, LOC104091315, LOC104092466, LOC104088863, LOC104098771, LOC104092142, LOC104103296, LOC104101083, LOC104107528, LOC104117065, LOC104102060, LOC104096510, LOC104101514, LOC104117210,
LOC104114312, LOC104112137, LOC104093240, LOC104099451, LOC104116979, LOC104092460, LOC104090827, LOC104117548, LOC104106189, LOC104112717, LOC104105048, LOC104094916, LOC104119605, LOC104107672, TRNAQ-UUG, LOC104118420, LOC104089512, LOC104094071, LOC104099976, LOC104115988, LOC104104459, LOC104086678, LOC104117444, LOC104121447, LOC104111174,
LOC104115244, LOC104107071, LOC104097869, LOC104090947, LOC104089250, LOC104096659, LOC104084962, LOC104116103, LOC104087914, LOC104084616, LOC104121239, LOC104118425, LOC104084784, LOC104105738, LOC104085999, LOC104113082, LOC104110273, LOC104100471, LOC104104494, LOC104112026, LOC104112857, LOC104116749, LOC104118471, LOC104118965, LOC104121141,
LOC104092699, LOC104120862, LOC104120226, LOC104115958, LOC104096790, LOC104119777, LOC104088395, LOC104120214, LOC104103617, LOC104107679, LOC104106329, LOC104093673, LOC104115876, LOC104107756, LOC104105281, LOC104090771, LOC104084511, LOC104092127, LOC104113641, LOC104119711, LOC104103445, LOC104091491, LOC104110396, LOC104085127, LOC104106418,
LOC104103637, LOC104093461, LOC104099346, LOC104116832, LOC104115065, LOC104114659, LOC104096767, LOC104091393, LOC104090610, LOC104101696, LOC104097142, LOC104102519, LOC104104159, LOC104108815, LOC104092112, LOC104106866, LOC104110600, LOC104094103, LOC104100042, LOC104091189, LOC104085703, LOC104090993, LOC104093756, LOC104101236, LOC104112169,
LOC104087155, LOC104086146, LOC104088182, LOC104093834, LOC104095205, LOC104091750, LOC104087451, LOC104107990, LOC104102088, LOC104094340, LOC104100895, LOC104111699, LOC104106370, LOC104098727, LOC104101205, LOC104107469, LOC104094117, LOC104121679, LOC104096350, LOC104096435, LOC104116086, LOC104102616, LOC104105471, LOC104103440, LOC104103690,
LOC104111481, LOC104085966, LOC104102204, LOC104095251, LOC104109102, LOC104091953, LOC104088111, LOC104105444, LOC104108136, LOC104109237, LOC104111587, LOC104102168, LOC104094857, LOC104109275, LOC104121332, LOC104120390, LOC104097837, LOC104093791, LOC104102139, LOC104092571, LOC104102067, LOC104099374, LOC104104333, LOC104109858, LOC104085442,
LOC104120393, LOC104118345, LOC104111207, LOC104098535, LOC104085782, LOC104115107, LOC104104232, LOC104088539, LOC104091879, LOC104107686, LOC104095564, LOC104085129, LOC104097532, LOC104099559, LOC104093994, LOC104114062, LOC104120600, LOC104090194, LOC104087618, LOC104118873, LOC104096648, LOC104097963, TRNAR-UCG, LOC104118030, LOC104104902,
LOC104119952, LOC104113278, LOC104103016, LOC104109737, LOC104100815, LOC104097449, LOC104101304, LOC104089429, LOC104088638, LOC104107877, LOC104116820, LOC104102383, LOC104109179, LOC104100886, LOC104107055, LOC104090964, LOC104116744, LOC104108217, LOC104100272, LOC104087473, LOC104110980, LOC104084848, LOC104088633, LOC104103826, LOC104086195,
LOC104100757, LOC104085854, LOC104120948, LOC104107471, LOC104107398, LOC104119142, LOC104093175, LOC104090156, LOC104095256, LOC104115114, LOC104091347, LOC104104137, LOC104118865, LOC104115041, LOC104114722, LOC104090727, LOC104109218, LOC104115219, LOC104107725, LOC104105484, LOC104096252, LOC104116971, LOC104115239, LOC104094635, LOC104096359,
LOC104118739, LOC104119428, LOC104097812, LOC104107840, LOC104119769, LOC104109364, LOC104098428, LOC104096130, LOC104092743, LOC104111732, LOC104118439, LOC104103212, LOC104110940, LOC104114499, LOC104117775, LOC104106913, LOC104107875, LOC104088105, LOC104094146, LOC104094234, LOC104098436, LOC104108405, LOC104103720, LOC104085953, LOC104086993,
LOC104103082, LOC104097117, LOC104096551, LOC104096524, LOC104104134, LOC104084671, LOC104104091, LOC104087343, LOC104113552, LOC104102212, LOC104102640, LOC104109615, LOC104089955, LOC104104830, LOC104116233, LOC104096849, LOC104104028, LOC104113543, LOC104084984, LOC104105309, psbT, LOC104093701, LOC104088152, LOC104104329, LOC104105700,
LOC104121351, LOC104117232, LOC104113963, LOC104099293, LOC104108014, LOC104092190, LOC104088416, LOC104101552, LOC104095396, LOC104115788, LOC104091768, LOC104097150, LOC104104421, LOC104090296, LOC104091253, LOC104115686, LOC104115177, LOC104089788, LOC104093997, LOC104117075, LOC104090525, LOC104091954, LOC104094833, LOC104111059, LOC104093452,
LOC104097761, LOC104114961, LOC104092304, LOC104088924, LOC104111773, LOC104113851, LOC104117052, LOC104106784, LOC104094111, LOC104115819, LOC104085833, LOC104103056, LOC104121127, LOC104119061, LOC104105308, LOC104095433, LOC104106563, LOC104108106, LOC104103063, LOC104091010, LOC104104888, LOC104091308, LOC104104819, LOC104117160, LOC104121161,
LOC104114166, LOC104114468, LOC104114465, LOC104105476, LOC104106543, LOC104109455, LOC104096088, LOC104100615, LOC104118405, LOC104085149, LOC104099603, LOC104100073, LOC104109185, LOC104101950, LOC104101374, LOC104096690, LOC104113572, LOC104092913, LOC104090089, LOC104119043, LOC104119854, LOC104107137, LOC104114811, LOC104100458, TRNAR-CCU,
LOC104109722, LOC104095778, LOC104108899, LOC104105046, LOC104119065, LOC104119458, LOC104090871, LOC104094830, LOC104085861, LOC104118027, LOC104094175, LOC104104781, LOC104102325, LOC104093397, LOC104095831, LOC104101562, LOC104085881, LOC104109749, LOC104116214, LOC104085485, LOC104098983, LOC104116927, LOC104088265, LOC104111877, LOC104088537,
LOC104098300, LOC104105344, LOC104111908, LOC104106100, LOC104113313, LOC104084626, LOC104090680, LOC104097209, LOC104108218, LOC104118696, LOC104113094, LOC104116407, LOC104105622, LOC104117467, LOC104098637, LOC104092021, LOC104109128, LOC104104202, LOC104118381, LOC104113962, LOC104092590, LOC104097248, LOC104110003, LOC104114092, LOC104088860,
LOC104097302, LOC104093943, LOC104113011, LOC104096280, LOC104103215, LOC104086679, LOC104104652, LOC104097097, LOC104098687, LOC104119555, LOC104100165, LOC104094978, LOC104103456, LOC104091663, LOC104086047, LOC104111512, LOC104088410, LOC104086392, LOC104097178, LOC104088315, LOC104120421, LOC104102712, LOC104097702, LOC104117877, LOC104089207,
LOC104119954, LOC104117265, LOC104100280, LOC104096837, LOC104103483, LOC104098236, LOC104091811, LOC104091653, LOC104105626, LOC104103688, LOC104113738, LOC104087720, LOC104103659, LOC104103189, LOC104106980, LOC104121336, LOC104115408, LOC104101927, TRNAY-GUA, LOC104105537, LOC104104469, LOC104121631, LOC104108732, LOC104103298, LOC104090433,
LOC104101937, LOC104112291, LOC104105891, LOC104091679, LOC104085643, LOC104108892, LOC104107778, LOC104113847, LOC104099013, LOC104102461, LOC104103712, LOC104117578, LOC104089681, LOC104107701, LOC104111198, LOC104099481, LOC104109122, LOC104100331, LOC104113925, LOC104110699, LOC104115790, LOC104095981, LOC104109245, LOC104103045, LOC104096730,
LOC104103409, LOC104112549, LOC104112755, LOC104111303, LOC104104320, LOC104087284, LOC104097878, LOC104104642, LOC104107770, LOC104095877, LOC104107548, LOC104087275, LOC104088875, psaC, LOC104115225, LOC104094588, LOC104112801, LOC104095786, LOC104120621, LOC104111307, LOC104113013, LOC104098109, LOC104092715, LOC104112321, LOC104097034,
LOC104112722, LOC104116243, LOC104091201, LOC104093889, LOC104120309, LOC104113827, LOC104104740, LOC104116343, LOC104087241, LOC104111925, LOC104103026, LOC104116122, LOC104087843, LOC104097561, LOC104121044, LOC104086293, LOC104117553, LOC104101112, LOC104110294, LOC104095444, LOC104094752, LOC104109412, LOC104104722, LOC104110199, LOC104100725,
LOC104092401, LOC104099622, LOC104101104, LOC104120428, LOC104088723, LOC104103251, LOC104113790, LOC104102706, LOC104090111, LOC104120881, LOC104113476, LOC104093418, LOC104106166, LOC104120101, LOC104116450, LOC104086589, LOC104119953, LOC104103140, LOC104099892, LOC104091933, LOC104085198, LOC104117845, LOC104113203, LOC104084855, LOC104095421,
LOC104113595, LOC104110722, LOC104086312, LOC104101810, LOC104102379, LOC104090043, LOC104090133, LOC104108618, LOC104116201, LOC104120287, LOC104096884, LOC104096552, LOC104096426, LOC104101185, LOC104118590, LOC104085320, LOC104089021, LOC104084791, LOC104089208, LOC104086748, LOC104093207, LOC104098510, LOC104119948, LOC104091767, LOC104109669,
LOC104119856, LOC104120509, LOC104089602, LOC104106247, LOC104095137, LOC104117420, LOC104118115, LOC104096550, LOC104108720, LOC104105257, LOC104106518, LOC104112585, LOC104096087, LOC104092924, LOC104117768, LOC104110060, LOC104097514, LOC104101789, LOC104090083, LOC104111595, LOC104117966, LOC104098928, LOC104098989, LOC104095482, LOC104089036,
LOC104093384, LOC104092865, LOC104119873, LOC104101189, LOC104103524, LOC104120008, LOC104114058, LOC104109442, LOC104102137, LOC104090866, LOC104107028, LOC104087020, TRNAG-UCC, LOC104086373, LOC104118398, LOC104102865, LOC104089185, LOC104103095, LOC104099424, LOC104106325, LOC104085794, LOC104089183, LOC104097794, LOC104112259

Regulon: LOC104118244 targets
